Pathway: Nucleotide excision repair - Desemzia incerta
KEGG pathway dinc03420
Organism: Desemzia incerta (Prokaryotes > Bacteria > Bacilli > Desemzia)
Derived from the reference map by orthology, which does not show that the pathway is active here.
Class: Genetic Information Processing > Replication and repair

[Genes]
  mfd (QNK01_04365): transcription-repair coupling factor [K03723; EC 5.6.2.4]
  uvrA (QNK01_06015): excinuclease ABC subunit UvrA [K03701]
  uvrB (QNK01_08500): excinuclease ABC subunit UvrB [K03702]
  uvrC (QNK01_01265): excinuclease ABC subunit UvrC [K03703]
  helD (QNK01_02365): RNA polymerase recycling motor HelD [K03657; EC 5.6.2.4]
  pcrA (QNK01_11505): DNA helicase PcrA [K03657; EC 5.6.2.4]
  QNK01_00815: ATP-dependent helicase [K03657; EC 5.6.2.4]
  polA (QNK01_07590): DNA polymerase I [K02335; EC 2.7.7.7]
  ligA (QNK01_11500): NAD-dependent DNA ligase LigA [K01972; EC 6.5.1.2]
